L-methionine biosynthesis via salvage pathway in Savagea serpentis

Class: Amino-acid biosynthesis. Proteins placed by automatic annotation (unreviewed entries).

Sub-pathway: S-methyl-5-thio-alpha-D-ribose 1-phosphate from S-methyl-5'-thioadenosine (hydrolase route)
Step 1 of 2: adenosylhomocysteine nucleosidase (EC 3.2.2.9); methylthioadenosine nucleosidase (EC 3.2.2.16). Genes: mtnN (IRY55_02090, A0A8J7KS30)
  S-methyl-5'-thioadenosine + H2O = 5-(methylsulfanyl)-D-ribose + adenine [RHEA:13617]
  S-adenosyl-L-homocysteine + H2O = S-(5-deoxy-D-ribos-5-yl)-L-homocysteine + adenine [RHEA:17805]
  5'-deoxyadenosine + H2O = 5-deoxy-D-ribose + adenine [RHEA:29859]

Sub-pathway: L-methionine from S-methyl-5-thio-alpha-D-ribose 1-phosphate
Step 1 of 6: S-methyl-5-thioribose-1-phosphate isomerase (EC 5.3.1.23). Genes: mtnA (IRY55_04990, A0A8J7G9L2)
  5-(methylsulfanyl)-alpha-D-ribose 1-phosphate = 5-(methylsulfanyl)-D-ribulose 1-phosphate [RHEA:19989]
